MapMan bin: Protein modification > phosphorylation > TKL protein kinase superfamily > protein kinase (Extensin)
Species: Marchantia polymorpha
Database: MapMan bin assignment (MapMan store resource 538)
Identifier: 18.4.1.18
Parent bin: Protein modification > phosphorylation > TKL protein kinase superfamily

Genes assigned to this bin (3):
- mapoly0055s0121
- mapoly0060s0018
- mapoly0146s0017
